# IK
Organism: Homo sapiens

Predicted complexes listed under this subunit:
1. IK, CGGBP1 [hu.MAP]
2. DENR, IK, SMU1 [hu.MAP]
3. IK, SMU1, DDX43 [hu.MAP]
4. IK, CGGBP1, TMA7 [hu.MAP]
5. APEX1, IK, SMU1 [hu.MAP2]
6. PQBP1, IK [hu.MAP2, hu.MAP3]
7. PQBP1, WBP4, IK, PITHD1 [hu.MAP2]
8. PQBP1, IK, SMU1, UBL5, WBP11 [hu.MAP3]
9. IK, SMU1, MRFAP1L1, API5, ZNF337 [hu.MAP3]
10. MCRIP1, PQBP1, IK, SMU1, UBL5, WBP11 [hu.MAP3]